Receptor: cac
Organism: Drosophila melanogaster
Protein name: Voltage-dependent calcium channel type A subunit alpha-1

Ligands in cell-cell communication lists:
1. CG8483: listed by FlyPhoneDB2; other; moderate rank; prediction